Organism: Davidia involucrata
Source: MapMan bin assignment (PLAZA 5.0)

Genes assigned to this bin (2):
- Dinv05863
- Dinv05864

MapMan bin: Protein translocation > peroxisome > importomer translocation system > receptor export system > Pex1-Pex6 subcomplex > component Pex1
Identifier: 23.4.1.5.1.1
Parent bin: Protein translocation > peroxisome > importomer translocation system > receptor export system > Pex1-Pex6 subcomplex
